# Cdca8
Organism: Rattus norvegicus (translated from human by orthology)
Identifier: Q6AXW0
Protein name: Borealin

Regulation collected from pathway and interaction resources:
Aurkb (Aurora kinase B) activates Cdca8 [HINT, HPRD, IntAct, Lit-BM-17, PhosphoPoint, PhosphoSite, RLIMS-P, SIGNOR, Wang, dbPTM, iPTMnet, phosphoELM; PMID 15249581, 17956729, 18243099, 18946085, 20430883, 20739936, 21554500, 35271311, 15260989, 17099693, 21051298, 17241471, 17483322, 28004745, 18691976]
Ttk activates Cdca8 [ACSN, HPRD, PhosphoSite, SIGNOR, SPIKE, Wang, dbPTM, iPTMnet, phosphoELM; PMID 18243099, 19530738, 19228686, 18946085, 19007248]
Cdk1 (Cyclin-dependent kinase 1) acts on Cdca8 [PhosphoSite, RLIMS-P; PMID 20803554, 22383538, 17241471]
A6KHR8 activates Cdca8 [SPIKE; PMID 12389033]
Nusap1 activates Cdca8 [SPIKE; PMID 12963707]
Signalling regulators without a cited paper, each activates Cdca8: A6IMG4, Cenpa, Kif20a, Pebp1 [Wang]
A6JLE7 induces transcription of Cdca8 [Pavlidis2021; PMID 27165742]
Nfya induces transcription of Cdca8 [ORegAnno, DoRothEA confidence D; PMID 26170459]
Tp53 (Cellular tumor antigen p53) induces transcription of Cdca8 [ARACNe-GTEx, HTRI, HTRIdb, DoRothEA confidence D; PMID 16980608]
Phosphorylation at Thr88 by Ttk [PhosphoSite, SIGNOR, dbPTM, phosphoELM; PMID 19530738, 18946085, 18243099]
Phosphorylation at Thr94 by Ttk [PhosphoSite, SIGNOR, dbPTM, phosphoELM; PMID 19530738, 18243099]
Phosphorylation at Ser227 by Cdk1 [PhosphoSite]; Aurkb [HPRD, PhosphoSite, phosphoELM]
Phosphorylation at Ser238 by Ttk [PhosphoSite]
Phosphorylation at Ser275 by Aurkb [HPRD, PhosphoSite, RLIMS-P; PMID 17483322]
Binding partners, no direction known: Cdca8 [HINT, HPRD; PMID 15249581, 17881355, 19530738]; Incenp [HINT, HPRD, IntAct, Lit-BM-17, Wang; PMID 15249581, 16571674, 17956729, 20739936, 32356865, 16239925, 17099693, 18946085, 19951914]